Citrate cycle (TCA cycle) in Candidatus Riesia pediculicola USDA
Subsystem of KBase model GCF_000093065.1, a genome-scale metabolic model of Candidatus Riesia pediculicola USDA. It holds 5 reactions and 5 genes.
The model file names no subsystems; reactions are grouped by the subsystem or pathway that their identifiers have in BiGG, VMH, KEGG or MetaCyc, so a group may be only a fragment of its pathway.

1. Succinate:CoA ligase (ADP-forming), EC 6.2.1.5
   ATP + CoA + Succinate ⇌ ADP + Phosphate + Succinyl-CoA  (cytosol)
   Genes: RIEPE_RS00985 and RIEPE_RS00990
   KEGG R00405

2. succinyl-CoA:enzyme N6-(dihydrolipoyl)lysine S-succinyltransferase, EC 2.3.1.61
   Succinyl-CoA + Dihydrolipoamide ⇌ CoA + S-Succinyldihydrolipoamide  (cytosol)
   Genes: RIEPE_RS00980
   KEGG R02570

3. 3-Carboxy-1-hydroxypropyl-ThPP:lipoamde, EC 1.2.4.2
   Lipoamide + 3-Carboxy-1-hydroxypropyl-ThPP ⇌ TPP + S-Succinyldihydrolipoamide  (cytosol)
   Genes: RIEPE_RS00975
   KEGG R03316

4. 2-Oxoglutarate:Thiamin diphosphate 2-oxidoreductase(decarboxylating, EC 1.2.4.2
   2-Oxoglutarate + TPP + H+ → CO2 + 3-Carboxy-1-hydroxypropyl-ThPP  (cytosol)
   Genes: RIEPE_RS00975
   KEGG R00621

5. (S)-malate hydro-lyase (fumarate-forming), EC 4.2.1.2
   L-Malate ⇌ H2O + Fumarate  (cytosol)
   Genes: RIEPE_RS00155
   KEGG R01082

Genes: RIEPE_RS00975, RIEPE_RS00980, RIEPE_RS00985, RIEPE_RS00990, RIEPE_RS00155